Organism: Rotaria magnacalcarata. Proteins placed by automatic annotation (unreviewed entries).

Member: succinate-semialdehyde dehydrogenase (NAD(+)) (EC 1.2.1.24); succinate-semialdehyde dehydrogenase [NAD(P)(+)] (EC 1.2.1.16). Genes: OVN521_LOCUS6911 (A0A816PD56)
  succinate semialdehyde + NAD(+) + H2O = succinate + NADH + 2 H(+) [RHEA:13217]

Pathway: 4-aminobutanoate degradation (amino-acid degradation) in Rotaria magnacalcarata.
